Galactose metabolism in Clostridium tertium Gcol A43 Gcol A43 1
Subsystem of AGORA2 Clostridium tertium Gcol A43 Gcol A43 1, a genome-scale metabolic model of Clostridium tertium Gcol A43 Gcol A43 1, version 2.01. It holds 7 reactions and 12 genes.

- Water + Lactose -> D-Galactose + D-glucose in the cytosol. b-galactosidase (EC 3.2.1.23), encoded by DR029_RS12975 or DR029_RS10280 or DR029_RS08995 or DR029_RS09070.
- ATP + D-Galactose -> ADP + D-galactopyranose 1-phosphate + proton in the cytosol. Galactokinase (EC 2.7.1.6), encoded by DR029_RS13080.
- D-galactopyranose 1-phosphate + proton + UTP <-> Diphosphate + UDP-D-galactose(2-) in the cytosol. Galactose-1-Phosphate Uridylyltransferase (EC 2.7.7.10, 2.7.7.64), encoded by DR029_RS13090.
- UDPglucose <-> UDP-D-galactose(2-) in the cytosol. UDPglucose 4-Epimerase (EC 5.1.3.2), encoded by DR029_RS08870 or DR029_RS09270 or DR029_RS13085.
- D-galactopyranose 1-phosphate + UDPglucose <-> D-Glucose 1-phosphate + UDP-D-galactose(2-) in the cytosol. UDPglucose-Hexose-1-Phosphate Uridylyltransferase (EC 2.7.7.12), no gene assigned.
- D-Glucose 1-phosphate + proton + UTP <-> Diphosphate + UDPglucose in the cytosol. UTP-Glucose-1-Phosphate Uridylyltransferase (EC 2.7.7.9), encoded by DR029_RS12570.
- D-Tagatose 1,6-biphosphate <-> Dihydroxyacetone phosphate + Glyceraldehyde 3-phosphate in the cytosol. Tagatose-bisphosphate aldolase (EC 4.1.2.40), encoded by DR029_RS14010 or DR029_RS12710.